One subsystem of EMBL GEMs Sphingobium faniae CGMCC 1 7749, a genome-scale metabolic model of Sphingobium faniae CGMCC 1 7749: 5 reactions and 2 genes.
The model file names no subsystems; reactions are grouped by the subsystem or pathway that their identifiers have in BiGG, VMH, KEGG or MetaCyc, so a group may be only a fragment of its pathway.

1. Nicotinate-mononucleotide adenylyltransferase, EC 6.3.5.1
   ATP + Deamino-NAD+ + L-Glutamine + H2O → AMP + L-Glutamate + H+ + NAD+ + Diphosphate  (cytosol)
   Genes: WP_092954106.1

2. Nicotinamide ribonucleotide phosphohydrolase, EC 3.1.3.5
   H2O + NMN → Phosphate + N Ribosylnicotinamide C11H15N2O5  (cytosol)
   Genes: WP_092955100.1

3. Purine nucleoside phosphorylase, EC 2.4.2.1
   Phosphate + N Ribosylnicotinamide C11H15N2O5 ⇌ H+ + Nicotinamide + Alpha-D-Ribose 1-phosphate  (cytosol)

4. Nucleotide phosphatase, EC 2.4.2.1
   H+ + Nicotinate + Alpha-D-Ribose 1-phosphate → Phosphate + Nicotinate D-ribonucleoside  (cytosol)

5. Nicotinate D-ribonucleotide synthase (ATP), EC 2.7.1.173
   ATP + Nicotinate D-ribonucleoside → ADP + H+ + Nicotinate D-ribonucleotide  (cytosol)
   Genes: WP_092955100.1

Genes: WP_092954106.1, WP_092955100.1

Subsystem: NAD Metabolism